L-methionine biosynthesis via salvage pathway in Dissoconium aciculare CBS 342.82

Class: Amino-acid biosynthesis. Proteins placed by automatic annotation (unreviewed entries).

Sub-pathway: S-methyl-5-thio-alpha-D-ribose 1-phosphate from S-methyl-5'-thioadenosine (phosphorylase route)
Step 1 of 1: S-methyl-5'-thioadenosine phosphorylase (EC 2.4.2.28). Genes: K489DRAFT_400485 (A0A6J3M9F2)
  S-methyl-5'-thioadenosine + phosphate = 5-(methylsulfanyl)-alpha-D-ribose 1-phosphate + adenine [RHEA:11852]

Sub-pathway: L-methionine from S-methyl-5-thio-alpha-D-ribose 1-phosphate
Step 1 of 6: S-methyl-5-thioribose-1-phosphate isomerase (EC 5.3.1.23). Genes: MRI1 (K489DRAFT_369192, A0A6J3M8C0)
  5-(methylsulfanyl)-alpha-D-ribose 1-phosphate = 5-(methylsulfanyl)-D-ribulose 1-phosphate [RHEA:19989]
Step 2 of 6: methylthioribulose 1-phosphate dehydratase (EC 4.2.1.109). Genes: MDE1 (K489DRAFT_400025, A0A6J3M913)
  5-(methylsulfanyl)-D-ribulose 1-phosphate = 5-methylsulfanyl-2,3-dioxopentyl phosphate + H2O [RHEA:15549]
Step 3 of 6: acireductone synthase (EC 3.1.3.77). Genes: UTR4 (K489DRAFT_330220, A0A6J3MHP4)
  5-methylsulfanyl-2,3-dioxopentyl phosphate + H2O = 1,2-dihydroxy-5-(methylsulfanyl)pent-1-en-3-one + phosphate [RHEA:21700]
Step 5 of 6: acireductone dioxygenase (Ni(2+)-requiring) (EC 1.13.11.53); acireductone dioxygenase (Fe(2+)-requiring) (EC 1.13.11.54). Genes: ADI1 (K489DRAFT_316418, A0A6J3M9J4)
  1,2-dihydroxy-5-(methylsulfanyl)pent-1-en-3-one + O2 = 3-(methylsulfanyl)propanoate + CO + formate + 2 H(+) [RHEA:14161]
  1,2-dihydroxy-5-(methylsulfanyl)pent-1-en-3-one + O2 = 4-methylsulfanyl-2-oxobutanoate + formate + 2 H(+) [RHEA:24504]
